# Benzoate degradation - Brenneria izadpanahii
KEGG pathway biz00362
Organism: Brenneria izadpanahii (Prokaryotes > Bacteria > Enterobacteria > Brenneria)
Derived from the reference map by orthology, which does not show that the pathway is active here.
Class: Metabolism > Xenobiotics biodegradation and metabolism

[Reactions]
  Cyclohexane-1-carboxylate => trans-4-Hydroxycyclohexanecarboxylate. Cyclohexane-1-carboxylate + 2 Reduced ferredoxin + Oxygen + 2 H+ <=> trans-4-Hydroxycyclohexanecarboxylate + 2 Oxidized ferredoxin + H2O (R13327, EC 1.14.15.40). Catalysed by ferredoxin, 2Fe-2S: fdx (HC231_05995).
  2-Hydroxymuconate <=> gamma-Oxalocrotonate (R03966, EC 5.3.2.6). Catalysed by 4-oxalocrotonate tautomerase: HC231_22860.
  3-Oxoadipyl-CoA => Succinyl-CoA + Acetyl-CoA. Succinyl-CoA + Acetyl-CoA <=> CoA + 3-Oxoadipyl-CoA (R00829, EC 2.3.1.16). Catalysed by acetyl-CoA acyltransferase: fadA (HC231_01105), fadI (HC231_06965).
  3-Carboxy-cis,cis-muconate => 2-Carboxy-2,5-dihydro-5-oxofuran-2-acetate. 2-Carboxy-2,5-dihydro-5-oxofuran-2-acetate <=> 3-Carboxy-cis,cis-muconate (R03307, EC 5.5.1.2). Catalysed by 3-carboxy-cis,cis-muconate cycloisomerase: HC231_00640.
  3-Hydroxypimeloyl-CoA => 3-Oxopimeloyl-CoA. 3-Hydroxypimeloyl-CoA + NAD+ <=> 3-Oxopimeloyl-CoA + NADH + H+ (R05305, EC 1.1.1.35). Catalysed by 3-hydroxyacyl-CoA dehydrogenase / enoyl-CoA hydratase / 3-hydroxybutyryl-CoA epimerase: fadJ (HC231_06970).
  3-Oxopimeloyl-CoA => Glutaryl-CoA. 3-Oxopimeloyl-CoA + CoA <=> Glutaryl-CoA + Acetyl-CoA (R05586, EC 2.3.1.16). Catalysed by acetyl-CoA acyltransferase: fadA, fadI.
  Crotonoyl-CoA => (S)-3-Hydroxybutanoyl-CoA. (S)-3-Hydroxybutanoyl-CoA <=> Crotonoyl-CoA + H2O (R03026, EC 4.2.1.17). Catalysed by 3-hydroxyacyl-CoA dehydrogenase / enoyl-CoA hydratase / 3-hydroxybutyryl-CoA epimerase: fadJ.
  (S)-3-Hydroxybutanoyl-CoA => Acetoacetyl-CoA. (S)-3-Hydroxybutanoyl-CoA + NADP+ <=> Acetoacetyl-CoA + NADPH + H+ (R01976, EC 1.1.1.157). Catalysed by 3-hydroxybutyryl-CoA dehydrogenase: HC231_14510.
  Acetoacetyl-CoA => Acetyl-CoA. 2 Acetyl-CoA <=> CoA + Acetoacetyl-CoA (R00238, EC 2.3.1.16, 2.3.1.9). Catalysed by acetyl-CoA C-acetyltransferase: HC231_14515, HC231_14805, HC231_14830; acetyl-CoA acyltransferase: fadA, fadI.
